Pathway: Valine, leucine and isoleucine biosynthesis - Clarias gariepinus (North African catfish)
KEGG pathway cgar00290
Organism: Clarias gariepinus (North African catfish) (Eukaryotes > Animals > Fishes > Siluriformes)
Genes are placed on KEGG's reference pathway by orthology. The organism may not use every step.
Class: Metabolism > Amino acid metabolism

[Reactions]
- 3-Methyl-2-oxobutanoic acid => L-Valine. L-Valine + 2-Oxoglutarate <=> 3-Methyl-2-oxobutanoic acid + L-Glutamate (R01214, EC 2.6.1.42). Catalysed by branched-chain amino acid aminotransferase: bcat1 (128534635), bcat2 (128544093).
- (S)-3-Methyl-2-oxopentanoic acid => L-Isoleucine. L-Isoleucine + 2-Oxoglutarate <=> (S)-3-Methyl-2-oxopentanoic acid + L-Glutamate (R02199, EC 2.6.1.42). Catalysed by branched-chain amino acid aminotransferase: bcat1, bcat2.
- L-Threonine => 2-Oxobutanoate. L-Threonine <=> 2-Oxobutanoate + Ammonia (R00996, EC 4.3.1.19). Catalysed by threonine dehydratase: 128529436; L-serine/L-threonine ammonia-lyase: 128509805, sdsl (128535944).
- L-Leucine <=> 4-Methyl-2-oxopentanoate. L-Leucine + 2-Oxoglutarate <=> 4-Methyl-2-oxopentanoate + L-Glutamate (R01090, EC 2.6.1.42). Catalysed by branched-chain amino acid aminotransferase: bcat1, bcat2.
